Protein translocation > mitochondrion > outer mitochondrion membrane TOM translocation system
Olea europaea, MapMan bin assignment (PLAZA 5.0)

Identifier: 23.2.1
Parent bin: Protein translocation > mitochondrion
Child terms with annotated genes: Protein translocation > mitochondrion > outer mitochondrion membrane TOM translocation system > component Tom5 (1); Protein translocation > mitochondrion > outer mitochondrion membrane TOM translocation system > component Tom6 (1); Protein translocation > mitochondrion > outer mitochondrion membrane TOM translocation system > component Tom22 (1); Protein translocation > mitochondrion > outer mitochondrion membrane TOM translocation system > component Tom20 (2); Protein translocation > mitochondrion > outer mitochondrion membrane TOM translocation system > component Tom40 (2); Protein translocation > mitochondrion > outer mitochondrion membrane TOM translocation system > component OM64 (1)

Protein translocation > mitochondrion > outer mitochondrion membrane TOM translocation system > component Tom5 (1):
- Oeu044878.3

Protein translocation > mitochondrion > outer mitochondrion membrane TOM translocation system > component Tom6 (1):
- Oeu007232.1

Protein translocation > mitochondrion > outer mitochondrion membrane TOM translocation system > component Tom22 (1):
Oeu011221.1

Protein translocation > mitochondrion > outer mitochondrion membrane TOM translocation system > component Tom20 (2):
- Oeu011748.2
- Oeu005103.1

Protein translocation > mitochondrion > outer mitochondrion membrane TOM translocation system > component Tom40 (2):
Oeu020447.1 Oeu023909.2

Protein translocation > mitochondrion > outer mitochondrion membrane TOM translocation system > component OM64 (1):
- Oeu019231.2
